PHAs Metabolism in Paenibacillus bovis BD3526
Subsystem of EMBL GEMs Paenibacillus bovis BD3526, a genome-scale metabolic model of Paenibacillus bovis BD3526. It holds 4 reactions and 1 gene.
The model file names no subsystems; reactions are grouped by the subsystem or pathway that their identifiers have in BiGG, VMH, KEGG or MetaCyc, so a group may be only a fragment of its pathway.

reaction | equation | compartment | EC | gene rule | PMID
3 Hydroxyacyl ACPCoA Transacylase | (R)-3-Hydroxytetradecanoyl-[acyl-carrier protein] + Coenzyme A ⇌ Acyl carrier protein + (R)-3-hydroxytetradecanoyl-coa | cytosol | - | - | -
3 Hydroxyacyl ACPCoA Transacylase | (R)-3-Hydroxyoctanoyl-[acyl-carrier protein] + Coenzyme A ⇌ Acyl carrier protein + (R)-Hydroxyoctanoyl-CoA | cytosol | - | - | -
3R  3 Hydroxyacyl CoANADP oxidoreductase | 3-Oxooctanoyl-CoA + H+ + Nicotinamide adenine dinucleotide phosphate - reduced ⇌ Nicotinamide adenine dinucleotide phosphate + (R)-Hydroxyoctanoyl-CoA | cytosol | 1.1.1.36 | WP_060533665.1 | -
3R  3 Hydroxyacyl CoANADP oxidoreductase | 3-Oxotetradecanoyl-CoA + H+ + Nicotinamide adenine dinucleotide phosphate - reduced ⇌ Nicotinamide adenine dinucleotide phosphate + (R)-3-hydroxytetradecanoyl-coa | cytosol | 1.1.1.36 | WP_060533665.1 | -